XMP biosynthesis via de novo pathway in Hyalella azteca

Class: Purine metabolism. Proteins placed by automatic annotation (unreviewed entries).

Sub-pathway: XMP from IMP
Step 1 of 1: IMP dehydrogenase (EC 1.1.1.205). Genes: LOC108664669 (A0A8B7MZ16)
  IMP + NAD(+) + H2O = XMP + NADH + H(+) [RHEA:11708]
